# Propanoate metabolism - Vibrio aestuarianus 08_114_4T3
KEGG pathway vaes00640
Organism: Vibrio aestuarianus 08_114_4T3 (Prokaryotes > Bacteria > other Gammaproteobacteria > Vibrionales)
The steps and any description are KEGG's general ones. This genome's genes are matched to them by orthology.
Only part of this genome's gene assignments is listed here.
Class: Metabolism > Carbohydrate metabolism

## Reactions
- Propenoyl-CoA <=> 3-Hydroxypropionyl-CoA. 3-Hydroxypropionyl-CoA <=> Propenoyl-CoA + H2O (R03045, EC 4.2.1.17). Catalysed by 3-hydroxyacyl-CoA dehydrogenase / enoyl-CoA hydratase / 3-hydroxybutyryl-CoA epimerase: fadJ (MCL31_02080).
- (Z)-But-2-ene-1,2,3-tricarboxylate <=> (2S,3R)-3-Hydroxybutane-1,2,3-tricarboxylate. (2S,3R)-3-Hydroxybutane-1,2,3-tricarboxylate <=> (Z)-But-2-ene-1,2,3-tricarboxylate + H2O (R04425, EC 4.2.1.99). Catalysed by aconitate hydratase 2 / 2-methylisocitrate dehydratase: acnB (MCL31_04195).
- (2S,3R)-3-Hydroxybutane-1,2,3-tricarboxylate <=> Succinate. (2S,3R)-3-Hydroxybutane-1,2,3-tricarboxylate <=> Pyruvate + Succinate (R00409, EC 4.1.3.30). Catalysed by isocitrate/methylisocitrate lyase: aceA (MCL31_03485); methylisocitrate lyase: prpB (MCL31_00295).
- Propanoyl-CoA <=> Propionyladenylate. Propionyladenylate + CoA <=> AMP + Propanoyl-CoA (R00926, EC 6.2.1.1). Catalysed by acetyl-CoA synthetase: acs (MCL31_08110).
- Propionyladenylate <=> Propanoate. ATP + Propanoate <=> Diphosphate + Propionyladenylate (R01354, EC 6.2.1.1). Catalysed by acetyl-CoA synthetase: acs.
- Propanoyl phosphate <=> Propanoyl-CoA. Propanoyl-CoA + Orthophosphate <=> Propanoyl phosphate + CoA (R00921, EC 2.3.1.8). Catalysed by phosphate acetyltransferase: pta (MCL31_12475).
- 2-Oxobutanoate <=> Propanoyl-CoA. 2-Oxobutanoate + CoA <=> Propanoyl-CoA + Formate (R06987, EC 2.3.1.54). Catalysed by formate C-acetyltransferase: pflB (MCL31_01465).
- Acetyl-CoA => Malonyl-CoA. ATP + Acetyl-CoA + HCO3- <=> ADP + Orthophosphate + Malonyl-CoA (R00742, EC 6.4.1.2). Catalysed by acetyl-CoA carboxylase, biotin carboxylase subunit: accC (MCL31_08095); acetyl-CoA carboxylase carboxyl transferase subunit beta: accD (MCL31_02495).
- Succinate <=> Succinyl-CoA. ATP + Succinate + CoA <=> ADP + Orthophosphate + Succinyl-CoA (R00405, EC 6.2.1.5). Catalysed by succinyl-CoA synthetase alpha subunit: sucD (MCL31_11555); succinyl-CoA synthetase beta subunit: sucC (MCL31_11550).
